Organism: Elaeis guineensis
Source: MapMan bin assignment (PLAZA 5.0)

Genes assigned to this bin (1):
- p5.00_sc00690_p0001

MapMan bin: Cellular respiration > oxidative phosphorylation > cytochrome c > CCM cytochrome c maturation system (system I) > CcmABC complex > ATP-binding component CcmA
Identifier: 2.4.4.2.1.1
Parent bin: Cellular respiration > oxidative phosphorylation > cytochrome c > CCM cytochrome c maturation system (system I) > CcmABC complex
